GDP-alpha-D-mannose biosynthesis in Xenopus laevis

Class: Nucleotide-sugar biosynthesis. Proteins placed by automatic annotation (unreviewed entries).

Sub-pathway: alpha-D-mannose 1-phosphate from D-fructose 6-phosphate
Step 1 of 2: mannose-6-phosphate isomerase (EC 5.3.1.8). Genes: LOC733350 (Q3KQ01), mpi.S (A0A1L8GT78), mpi.L (A0A1L8H020)
  D-mannose 6-phosphate = D-fructose 6-phosphate [RHEA:12356]
Step 2 of 2: phosphomannomutase (EC 5.4.2.8). Genes: pmm1.L (Q5U4M6), pmm2.L (Q66IS4), pmm1.S (Q6GNE0)
  alpha-D-mannose 1-phosphate = D-mannose 6-phosphate [RHEA:11140]

Not placed at a step:
Other members. Genes: gmppb.S (A0A1L8GHE1), gmppb.L (A0A1L8GPA3), pmm2.S (A0A8J0PWP0), pmm1.L (A0A8J0Q0R1), pmm2.L (A0A8J0Q2F4)
